CDP-diacylglycerol biosynthesis in Priestia megaterium QM B1551

Class: Phospholipid metabolism. Proteins placed by automatic annotation (unreviewed entries).

Sub-pathway: CDP-diacylglycerol from sn-glycerol 3-phosphate
Step 3 of 3: phosphatidate cytidylyltransferase (EC 2.7.7.41). Genes: cdsA (BMQ_4160, D5DQK7)
  a 1,2-diacyl-sn-glycero-3-phosphate + CTP + H(+) = a CDP-1,2-diacyl-sn-glycerol + diphosphate [RHEA:16229]
